RNA polymerase in Methanocorpusculum labreanum Z

Genome GCF_000015765.1 (Euryarchaeota); 10 of 16 orthologous groups present.

- RpoA, DNA-directed RNA polymerase, alpha subunit/40 kD subunit (COG0202): MLAB_RS06570 (WP_011833616.1, 275 aa)
- RpoB, DNA-directed RNA polymerase, beta subunit/140 kD subunit (COG0085): MLAB_RS06130 (WP_245525963.1, 633 aa), MLAB_RS06135 (WP_011833535.1, 516 aa)
- RpoC, DNA-directed RNA polymerase, beta' subunit/160 kD subunit (COG0086): MLAB_RS06120 (WP_245525988.1, 381 aa), MLAB_RS06125 (WP_011833533.1, 889 aa)
- RpoF, DNA-directed RNA polymerase, subunit F (COG1460): MLAB_RS08305 (WP_011833936.1, 122 aa)
- RpoZ, DNA-directed RNA polymerase, subunit K/omega (COG1758): MLAB_RS06545 (WP_011833611.1, 62 aa)
- RPB5, DNA-directed RNA polymerase, subunit H, RpoH/RPB5 (COG2012): MLAB_RS06140 (WP_011833536.1, 82 aa)
- RPB7, DNA-directed RNA polymerase, subunit E'/Rpb7 (COG1095): MLAB_RS03460 (WP_011833032.1, 190 aa)
- RPB9, DNA-directed RNA polymerase, subunit M/Transcription elongation factor TFIIS (COG1594): MLAB_RS02370 (WP_048061977.1, 106 aa)
- RPB11, DNA-directed RNA polymerase, subunit L/RPAC2 (COG1761): MLAB_RS06595 (WP_048062084.1, 90 aa)
- RPC10, DNA-directed RNA polymerase, subunit RPC12/RpoP, contains C4-type Zn-finger (COG1996): MLAB_RS07095 (WP_011833307.1, 43 aa)
Not found in this genome: RpoD (COG0568), RpoE (COG1595), RpoE (COG3343), RpoEps (COG5503), RpoN (COG1508), FliA (COG1191)
